Organism: Sistotremastrum suecicum HHB10207 ss-3. Proteins placed by automatic annotation (unreviewed entries).

Sub-pathway: S-methyl-5-thio-alpha-D-ribose 1-phosphate from S-methyl-5'-thioadenosine (phosphorylase route)
Step 1 of 1: S-methyl-5'-thioadenosine phosphorylase (EC 2.4.2.28). Genes: SISSUDRAFT_1071368 (A0A166BZM0), SISSUDRAFT_400320 (A0A166FRR2)
  S-methyl-5'-thioadenosine + phosphate = 5-(methylsulfanyl)-alpha-D-ribose 1-phosphate + adenine [RHEA:11852]

Sub-pathway: L-methionine from S-methyl-5-thio-alpha-D-ribose 1-phosphate
Step 1 of 6: S-methyl-5-thioribose-1-phosphate isomerase (EC 5.3.1.23). Genes: MRI1 (SISSUDRAFT_980069, A0A166H8Z0)
  5-(methylsulfanyl)-alpha-D-ribose 1-phosphate = 5-(methylsulfanyl)-D-ribulose 1-phosphate [RHEA:19989]
Step 2 of 6: methylthioribulose 1-phosphate dehydratase (EC 4.2.1.109). Genes: MDE1 (SISSUDRAFT_636300, A0A166EEZ8)
  5-(methylsulfanyl)-D-ribulose 1-phosphate = 5-methylsulfanyl-2,3-dioxopentyl phosphate + H2O [RHEA:15549]
Step 5 of 6: acireductone dioxygenase (Fe(2+)-requiring) (EC 1.13.11.54); acireductone dioxygenase (Ni(2+)-requiring) (EC 1.13.11.53). Genes: ADI1 (SISSUDRAFT_1042131, A0A166GQF4)
  1,2-dihydroxy-5-(methylsulfanyl)pent-1-en-3-one + O2 = 4-methylsulfanyl-2-oxobutanoate + formate + 2 H(+) [RHEA:24504]
  1,2-dihydroxy-5-(methylsulfanyl)pent-1-en-3-one + O2 = 3-(methylsulfanyl)propanoate + CO + formate + 2 H(+) [RHEA:14161]

Pathway: L-methionine biosynthesis via salvage pathway (amino-acid biosynthesis) in Sistotremastrum suecicum HHB10207 ss-3.
